A KEGG organism pathway
Organism: Flavobacterium johnsoniae UW101 (Prokaryotes > Bacteria > Bacteroidota > Flavobacterium)
The steps and any description are KEGG's general ones. This genome's genes are matched to them by orthology.

Reaction sequence 1 (genes listed for only part of it):
(1) GTP => 2,5-Diamino-6-(5-phospho-D-ribosylamino)pyrimidin-4(3H)-one. GTP + 4 H2O <=> Formate + 2,5-Diamino-6-(5-phospho-D-ribosylamino)pyrimidin-4(3H)-one + 2 Orthophosphate (R00425, EC 3.5.4.25). Catalysed by 3,4-dihydroxy 2-butanone 4-phosphate synthase / GTP cyclohydrolase II: Fjoh_2109.
(2) 2,5-Diamino-6-(5-phospho-D-ribosylamino)pyrimidin-4(3H)-one => 5-Amino-6-(5'-phosphoribosylamino)uracil. 2,5-Diamino-6-(5-phospho-D-ribosylamino)pyrimidin-4(3H)-one + H2O <=> 5-Amino-6-(5'-phosphoribosylamino)uracil + Ammonia (R03459, EC 3.5.4.26). Catalysed by diaminohydroxyphosphoribosylaminopyrimidine deaminase / 5-amino-6-(5-phosphoribosylamino)uracil reductase: Fjoh_0001.
(3) 5-Amino-6-(5'-phosphoribosylamino)uracil => 5-Amino-6-(5'-phospho-D-ribitylamino)uracil. 5-Amino-6-(5'-phospho-D-ribitylamino)uracil + NADP+ <=> 5-Amino-6-(5'-phosphoribosylamino)uracil + NADPH + H+ (R03458, EC 1.1.1.193). Catalysed by diaminohydroxyphosphoribosylaminopyrimidine deaminase / 5-amino-6-(5-phosphoribosylamino)uracil reductase: Fjoh_0001.
(4) 5-Amino-6-(5'-phospho-D-ribitylamino)uracil => 5-Amino-6-(1-D-ribitylamino)uracil. Reaction R07280. No gene is listed for this step.
(5) New starting compound: D-Ribulose 5-phosphate => L-3,4-Dihydroxybutan-2-one 4-phosphate. D-Ribulose 5-phosphate <=> L-3,4-Dihydroxybutan-2-one 4-phosphate + Formate (R07281, EC 4.1.99.12). Catalysed by 3,4-dihydroxy 2-butanone 4-phosphate synthase: Fjoh_4063; 3,4-dihydroxy 2-butanone 4-phosphate synthase / GTP cyclohydrolase II: Fjoh_2109.
(6) 5-Amino-6-(1-D-ribitylamino)uracil + L-3,4-Dihydroxybutan-2-one 4-phosphate => 6,7-Dimethyl-8-(D-ribityl)lumazine. 5-Amino-6-(1-D-ribitylamino)uracil + L-3,4-Dihydroxybutan-2-one 4-phosphate <=> 6,7-Dimethyl-8-(D-ribityl)lumazine + 2 H2O + Orthophosphate (R04457, EC 2.5.1.78). Catalysed by 6,7-dimethyl-8-ribityllumazine synthase: Fjoh_0212.
(7) 6,7-Dimethyl-8-(D-ribityl)lumazine => Riboflavin. 2 6,7-Dimethyl-8-(D-ribityl)lumazine <=> Riboflavin + 5-Amino-6-(1-D-ribitylamino)uracil (R00066, EC 2.5.1.9). Catalysed by riboflavin synthase: Fjoh_0650.
(8) Riboflavin => FMN. ATP + Riboflavin <=> ADP + FMN (R00549, EC 2.7.1.26). Catalysed by riboflavin kinase / FMN adenylyltransferase: Fjoh_0799.
(9) FMN => FAD. ATP + FMN <=> Diphosphate + FAD (R00161, EC 2.7.7.2). Catalysed by riboflavin kinase / FMN adenylyltransferase: Fjoh_0799.

Further reactions:
FMN => Riboflavin. FMN + H2O <=> Riboflavin + Orthophosphate (R00548, EC 3.1.3.2). Catalysed by acid phosphatase (class A): Fjoh_1631.

Name of this pathway: Riboflavin metabolism - Flavobacterium johnsoniae UW101
KEGG pathway fjo00740
Class: Metabolism > Metabolism of cofactors and vitamins
